naltrexone pharmacodynamics pathway
Rattus rattus, Rat Genome Database Pathway Ontology annotations

The pathway of naltrexone-target interaction and of the biochemical or physiological responses to drug. The drug is an antagonist of mu opioid receptor and to a lesser and much lesser extent, the kappa and delta opioid receptors, respectively. Genetic variations can cause differences in the response of the organism to the drug.

Identifier: PW:0001918
Parent terms: is a naltrexone drug pathway
Evidence codes: ISO sequence orthology

Genes annotated directly: ISO from SMPDB (25):
- Adra1a (adrenoceptor alpha 1A)
- Atp1a1 (ATPase Na+/K+ transporting subunit alpha 1)
- Atp1a3 (ATPase Na+/K+ transporting subunit alpha 3)
- Atp1b1 (ATPase Na+/K+ transporting subunit beta 1)
- Atp1b2 (ATPase Na+/K+ transporting subunit beta 2)
- Atp1b3 (ATPase Na+/K+ transporting subunit beta 3)
- Atp1b4 (ATPase Na+/K+ transporting family member beta 4)
- Cacna1a (calcium voltage-gated channel subunit alpha1 A)
- Cacna2d2 (calcium voltage-gated channel auxiliary subunit alpha2delta 2)
- Cacnb1 (calcium voltage-gated channel auxiliary subunit beta 1)
- Chrna4 (cholinergic receptor nicotinic alpha 4 subunit)
- Chrnb2 (cholinergic receptor nicotinic beta 2 subunit)
- Drd1 (dopamine receptor D1)
- Fxyd2 (FXYD domain containing ion transport regulator 2)
- Grin1 (glutamate ionotropic receptor NMDA type subunit 1)
- Grin2a (glutamate ionotropic receptor NMDA type subunit 2A)
- Grin3a (glutamate ionotropic receptor NMDA type subunit 3A)
- Htr1a (5-hydroxytryptamine receptor 1A)
- Kcnip2 (potassium voltage-gated channel interacting protein 2)
- Oprm1 (opioid receptor mu 1)
- Pcsk2 (proprotein convertase subtilisin/kexin type 2)
- Pomc (proopiomelanocortin)
- Scn10a (sodium voltage-gated channel alpha subunit 10)
- Scn1b (sodium voltage-gated channel beta subunit 1)
- Slc6a4 (solute carrier family 6 member 4)
